Vitamin B6 metabolism in Aeromonas bestiarum
Subsystem of Aeromonas_bestiarum_S27_bc27_testmultiplegenomes (TheMEMOLab/SalmonMicrobialGenomeAtlas_SMGA), a genome-scale metabolic model of Aeromonas bestiarum. It holds 14 reactions and 12 genes.

reaction | equation | compartment | EC | gene rule | PMID
E4PD: Erythrose 4-phosphate dehydrogenase | D-Erythrose 4-phosphate + H2O + NAD+ <=> 4-Phospho-D-erythronate + 2 H+ + NADH | cytosol | 1.2.1.72 | Aeromonas_bestiarum_S27_bc27__testmultiplegenomes.RAST.CDS.3911 | -
PERD: Erythronate 4-phosphate (4per) dehydrogenase | 4-Phospho-D-erythronate + NAD+ <=> H+ + NADH + 2-Oxo-3-hydroxy-4-phosphobutanoate | cytosol | 1.1.1.290 | Aeromonas_bestiarum_S27_bc27__testmultiplegenomes.RAST.CDS.1253 | -
OHPBAT: O-Phospho-4-hydroxy-L-threonine:2-oxoglutarate aminotransferase | L-glutamate + 2-Oxo-3-hydroxy-4-phosphobutanoate <=> 2-Oxoglutarate + O-Phospho-4-hydroxy-L-threonine | cytosol | 2.6.1.52 | Aeromonas_bestiarum_S27_bc27__testmultiplegenomes.RAST.CDS.1035 | -
4HTHRS: 4-Hydroxy-L-threonine synthase | H2O + O-Phospho-4-hydroxy-L-threonine => 4-Hydroxy-L-threonine + phosphate | cytosol | 4.2.3, 4.2.3.1 | Aeromonas_bestiarum_S27_bc27__testmultiplegenomes.RAST.CDS.4491 or Aeromonas_bestiarum_S27_bc27__testmultiplegenomes.RAST.CDS.4485 | -
PHTHRDH: NAD-dependent threonine 4-phosphate dehydrogenase | NAD+ + O-Phospho-4-hydroxy-L-threonine <=> 2-Amino-3-oxo-4-phosphonooxybutyrate + H+ + NADH | cytosol | - | Aeromonas_bestiarum_S27_bc27__testmultiplegenomes.RAST.CDS.4077 | -
POTOR: 4-(phosphonooxy)threonine:NAD oxidoreductase | NAD+ + O-Phospho-4-hydroxy-L-threonine <=> 3-Amino-2-oxopropyl phosphate + CO2 + NADH | cytosol | - | Aeromonas_bestiarum_S27_bc27__testmultiplegenomes.RAST.CDS.4077 | -
PDX5PSYN: pyridoxine 5-phosphate synthase | 3-Amino-2-oxopropyl phosphate + 1-deoxy-D-xylulose 5-phosphate => 2 H2O + H+ + Pyridoxine 5-phosphate + phosphate | cytosol | - | Aeromonas_bestiarum_S27_bc27__testmultiplegenomes.RAST.CDS.3934 | -
PDX5PO: Pyridoxine 5-Phosphate Oxidase | O2 + Pyridoxine 5-phosphate => Hydrogen peroxide + Pyridoxal 5-phosphate | cytosol | - | Aeromonas_bestiarum_S27_bc27__testmultiplegenomes.RAST.CDS.1653 | -
PYDXPP: Pyridoxal 5-Phosphate Phosphatase | H2O + Pyridoxal 5-phosphate => phosphate + Pyridoxal | cytosol | 3.1.3.74 | Aeromonas_bestiarum_S27_bc27__testmultiplegenomes.RAST.CDS.1169 or Aeromonas_bestiarum_S27_bc27__testmultiplegenomes.RAST.CDS.3058 | -
PYDXK: Pyridoxal Kinase | ATP + Pyridoxal => ADP + H+ + Pyridoxal 5-phosphate | cytosol | 2.7.1.35 | Aeromonas_bestiarum_S27_bc27__testmultiplegenomes.RAST.CDS.1871 or Aeromonas_bestiarum_S27_bc27__testmultiplegenomes.RAST.CDS.1051 | -
PDX5PO2: pyridoxine 5-phosphate oxidase (anaerboic | NAD+ + Pyridoxine 5-phosphate => H+ + NADH + Pyridoxal 5-phosphate | cytosol | - | - | -
PYDAMK: Pyridoxamine Kinase | ATP + Pyridoxamine => ADP + H+ + Pyridoxamine 5-phosphate | cytosol | 2.7.1.35 | Aeromonas_bestiarum_S27_bc27__testmultiplegenomes.RAST.CDS.1051 or Aeromonas_bestiarum_S27_bc27__testmultiplegenomes.RAST.CDS.1871 | -
PYAM5POr: Pyridoxamine 5-Phosphate Oxidase | H2O + O2 + Pyridoxamine 5-phosphate => Hydrogen peroxide + Ammonium + Pyridoxal 5-phosphate | cytosol | - | Aeromonas_bestiarum_S27_bc27__testmultiplegenomes.RAST.CDS.1653 | -
PYDXNK: Pyridoxine Kinase | ATP + Pyridoxine => ADP + H+ + Pyridoxine 5-phosphate | cytosol | 2.7.1.35 | Aeromonas_bestiarum_S27_bc27__testmultiplegenomes.RAST.CDS.1051 or Aeromonas_bestiarum_S27_bc27__testmultiplegenomes.RAST.CDS.1871 | -